Organism: Coffea canephora
Source: MapMan bin assignment (PLAZA 5.0)

CDP-diacylglycerol synthase (3):
Cc02_g24400, Cc03_g04790, Cc05_g14310

Phosphatidylglycerophosphate synthase (1):
Cc09_g02290

Phosphatidylglycerophosphate phosphatase (1):
Cc05_g09330

Phosphatidylglycerophosphate phosphatase (4):
Cc02_g24930, Cc06_g10720, Cc08_g11990, Cc11_g03370

MapMan bin: Lipid metabolism > glycerolipid biosynthesis > phosphatidylglycerol
Identifier: 5.2.7
Parent bin: Lipid metabolism > glycerolipid biosynthesis
Child terms with annotated genes: Lipid metabolism > glycerolipid biosynthesis > phosphatidylglycerol > CDP-diacylglycerol synthase (3); Lipid metabolism > glycerolipid biosynthesis > phosphatidylglycerol > phosphatidylglycerophosphate synthase (PGPS) (1); Lipid metabolism > glycerolipid biosynthesis > phosphatidylglycerol > phosphatidylglycerophosphate phosphatase (PGPP) (1); Lipid metabolism > glycerolipid biosynthesis > phosphatidylglycerol > phosphatidylglycerophosphate phosphatase (PTPMT) (4)
